# LOC104805779 targets

Organism: Tarenaya hassleriana
Source: PlantRegMap
Method: promoter motif matches that lie in conserved elements or pass the FunTFBS conservation filter

Targets with a functional binding site (FunTFBS) (5):
LOC104803739 LOC104811057 LOC104811058 LOC104800459 LOC104815468

Targets with a motif in a conserved element (98):
LOC104798387 LOC104798628 LOC104799264 LOC104800285 LOC104800496 LOC104800836 LOC104800866 LOC104801170 LOC104801204 LOC104801256 LOC104801962 LOC104802146 LOC104802309 LOC104802474 LOC104802645 LOC104803072 LOC104803140 LOC104804086 LOC104804524 LOC104805099 LOC104805373 LOC104805706 LOC104805710 LOC104805711 LOC104805930
LOC104806204 LOC104806454 LOC104806482 LOC104806803 LOC104807349 LOC104807490 LOC104807835 LOC104807846 LOC104808043 LOC104808472 LOC104809826 LOC104809905 LOC104810363 LOC104810483 LOC104810736 LOC104811029 LOC104811278 LOC104811875 LOC104811877 LOC104812416 LOC104812431 LOC104812439 LOC104813508 LOC104813971 LOC104814494
LOC104814496 LOC104814520 LOC104814521 LOC104814853 LOC104815033 LOC104815148 LOC104816321 LOC104816362 LOC104816390 LOC104816597 LOC104816605 LOC104816638 LOC104816804 LOC104817164 LOC104817337 LOC104817469 LOC104817807 LOC104817989 LOC104818164 LOC104818682 LOC104819247 LOC104819347 LOC104819582 LOC104819757 LOC104819901
LOC104819923 LOC104820056 LOC104820488 LOC104820617 LOC104820678 LOC104820978 LOC104821452 LOC104822467 LOC104822565 LOC104822714 LOC104823122 LOC104823194 LOC104823537 LOC104824455 LOC104824564 LOC104825978 LOC104826107 LOC104826277 LOC104826922 LOC104827146 LOC104827467 TRNAK-UUU TRNAP-AGG

Product: cell division cycle 5-like protein
